EIF5A hypusination in Dothidotthia symphoricarpi CBS 119687

Class: Protein modification. Proteins placed by automatic annotation (unreviewed entries).

Member: deoxyhypusine monooxygenase (EC 1.14.99.29). Genes: LIA1 (P153DRAFT_366967, A0A6A6AEX9)
  [eIF5A protein]-deoxyhypusine + AH2 + O2 = [eIF5A protein]-hypusine + A + H2O [RHEA:14101]
